Protein biosynthesis > ribosome biogenesis > large ribosomal subunit (LSU) > LSU processome > pre-60S ribosomal subunit nuclear export > export factor (MRT4)
Lupinus albus, MapMan bin assignment (PLAZA 5.0)

Identifier: 17.1.2.2.2.6
Parent bin: Protein biosynthesis > ribosome biogenesis > large ribosomal subunit (LSU) > LSU processome > pre-60S ribosomal subunit nuclear export

Genes assigned to this bin (1):
- Lalb_Chr18g0060821
